L-lysine biosynthesis via DAP pathway in Psychroflexus torquis ATCC 700755

Class: Amino-acid biosynthesis. Proteins placed by automatic annotation (unreviewed entries).

Sub-pathway: (S)-tetrahydrodipicolinate from L-aspartate
Step 1 of 4: aspartate kinase (EC 2.7.2.4). Genes: P700755_002469 (K4IFS5)
  L-aspartate + ATP = 4-phospho-L-aspartate + ADP [RHEA:23776]
Step 1 of 4: aspartate kinase (EC 2.7.2.4); homoserine dehydrogenase (EC 1.1.1.3). Genes: P700755_000070 (K4I9P5)
  L-aspartate + ATP = 4-phospho-L-aspartate + ADP [RHEA:23776]
  L-homoserine + NADP(+) = L-aspartate 4-semialdehyde + NADPH + H(+) [RHEA:15761]
  L-homoserine + NAD(+) = L-aspartate 4-semialdehyde + NADH + H(+) [RHEA:15757]
Step 2 of 4: aspartate-semialdehyde dehydrogenase (EC 1.2.1.11). Genes: asd (P700755_002020, K4IG69)
  L-aspartate 4-semialdehyde + phosphate + NADP(+) = 4-phospho-L-aspartate + NADPH + H(+) [RHEA:24284]
Step 3 of 4: 4-hydroxy-tetrahydrodipicolinate synthase (EC 4.3.3.7). Genes: dapA (P700755_000570, K4IET2)
  L-aspartate 4-semialdehyde + pyruvate = (2S,4S)-4-hydroxy-2,3,4,5-tetrahydrodipicolinate + H2O + H(+) [RHEA:34171]
Step 4 of 4: 4-hydroxy-tetrahydrodipicolinate reductase (EC 1.17.1.8). Genes: dapB (P700755_003448, K4IX96)
  (S)-2,3,4,5-tetrahydrodipicolinate + NADP(+) + H2O = (2S,4S)-4-hydroxy-2,3,4,5-tetrahydrodipicolinate + NADPH + H(+) [RHEA:35331]
  (S)-2,3,4,5-tetrahydrodipicolinate + NAD(+) + H2O = (2S,4S)-4-hydroxy-2,3,4,5-tetrahydrodipicolinate + NADH + H(+) [RHEA:35323]

Sub-pathway: DL-2,6-diaminopimelate from LL-2,6-diaminopimelate
Step 1 of 1: diaminopimelate epimerase (EC 5.1.1.7). Genes: dapF (P700755_000344, K4IPC3)
  (2S,6S)-2,6-diaminopimelate = meso-2,6-diaminopimelate [RHEA:15393]

Sub-pathway: L-lysine from DL-2,6-diaminopimelate
Step 1 of 1: diaminopimelate decarboxylase (EC 4.1.1.20). Genes: lysA (P700755_003368, K4IJN0)
  meso-2,6-diaminopimelate + H(+) = L-lysine + CO2 [RHEA:15101]
